One subsystem of EMBL GEMs Pelagibaca bermudensis HTCC2601, a genome-scale metabolic model of Pelagibaca bermudensis HTCC2601: 6 reactions and 15 genes.
The model file names no subsystems; reactions are grouped by the subsystem or pathway that their identifiers have in BiGG, VMH, KEGG or MetaCyc, so a group may be only a fragment of its pathway.

reaction | equation | compartment | EC | gene rule | PMID
Glycerol-3-phosphate dehydrogenase (FAD) | FAD + Glycerol 3-phosphate -> Dihydroxyacetone phosphate + FADH2 | cytosol | 1.1.99.5 | WP_007801856.1 or WP_007802606.1 or WP_007803710.1 | -
Gamma-hydroxybutyrate dehydrogenase (NADPH) | H+ + NADPH + Succinic semialdehyde <-> Gamma-hydroxybutyrate + NADP+ | cytosol | 1.1.1.-, 1.1.1. | WP_007800957.1 | -
Inositol 2-dehydrogenase | Myo-Inositol + NAD+ -> H+ + NADH + 2-Inosose | cytosol | 1.1.1.18 | WP_007799276.1 or WP_007802888.1 or WP_007803776.1 | -
3-oxoacid CoA-transferase (Succinyl-CoA: acetoacetate) | Acetoacetate + Succinyl-CoA -> Acetoacetyl-CoA + Succinate | cytosol | 2.8.3.5 | JF542_RS14605 or WP_040544571.1 or WP_083793990.1 or (JF542_RS11150 and JF542_RS14605) or (JF542_RS14605 and WP_040544571.1) | -
Pyruvate,phosphate dikinase. | ATP + Phosphate + Pyruvate -> AMP + H+ + Phosphoenolpyruvate + Diphosphate | cytosol | 2.7.9.1 | WP_083793915.1 | -
Ribulose-bisphosphate carboxylase | CO2 + H2O + D-Ribulose 1,5-bisphosphate -> 2 3-Phospho-D-glycerate + 2 H+ | cytosol | 4.1.1.39 | WP_007803767.1 or (JF542_RS21005 and WP_040545277.1) | -

Subsystem: Central Metabolism